A KEGG organism pathway
Organism: Streptomyces marincola (Prokaryotes > Bacteria > Actinomycetota > Streptomyces)
Genes are placed on KEGG's reference pathway by orthology. The organism may not use every step.

[Reaction sequence 1 (genes listed for only part of it)]
Step 1: Chorismate => 2-Amino-2-deoxyisochorismate. 2-Amino-2-deoxyisochorismate + L-Glutamate <=> Chorismate + L-Glutamine (R08956, EC 2.6.1.86). Catalysed by 2-amino-4-deoxychorismate synthase: CAG99_00485, CAG99_15055, CAG99_22525.
Step 2: 2-Amino-2-deoxyisochorismate => (5S,6S)-6-Amino-5-hydroxycyclohexa-1,3-diene-1-carboxylate. 2-Amino-2-deoxyisochorismate + H2O <=> (5S,6S)-6-Amino-5-hydroxycyclohexa-1,3-diene-1-carboxylate + Pyruvate (R11463, EC 3.3.2.15). Catalysed by trans-2,3-dihydro-3-hydroxyanthranilic acid synthase: CAG99_00490, CAG99_15050.
Step 3: (5S,6S)-6-Amino-5-hydroxycyclohexa-1,3-diene-1-carboxylate <=> (1R,6S)-6-Amino-5-oxocyclohex-2-ene-1-carboxylate (R09707, EC 5.3.3.17). Catalysed by trans-2,3-dihydro-3-hydroxyanthranilate isomerase: CAG99_00475.
Step 4: (1R,6S)-6-Amino-5-oxocyclohex-2-ene-1-carboxylate => (1R,5aS,6R)-4a-Hydroxy-1,4,4a,5,5a,6,9,10a-octahydrophenazine-1,6-dicarboxylate. 2 (1R,6S)-6-Amino-5-oxocyclohex-2-ene-1-carboxylate <=> (1R,5aS,6R)-4a-Hydroxy-1,4,4a,5,5a,6,9,10a-octahydrophenazine-1,6-dicarboxylate + H2O (R11568). Catalysed by phenazine biosynthesis protein: CAG99_00500.
Step 5: (1R,5aS,6R)-4a-Hydroxy-1,4,4a,5,5a,6,9,10a-octahydrophenazine-1,6-dicarboxylate => (1R,6R)-1,4,5,5a,6,9-Hexahydrophenazine-1,6-dicarboxylate. (1R,5aS,6R)-4a-Hydroxy-1,4,4a,5,5a,6,9,10a-octahydrophenazine-1,6-dicarboxylate <=> (1R,6R)-1,4,5,5a,6,9-Hexahydrophenazine-1,6-dicarboxylate + H2O (R11569). Catalysed by phenazine biosynthesis protein: CAG99_00500.
Step 6: (1R,6R)-1,4,5,5a,6,9-Hexahydrophenazine-1,6-dicarboxylate => (1R,10aS)-1,4,10,10a-Tetrahydrophenazine-1-carboxylate. (1R,6R)-1,4,5,5a,6,9-Hexahydrophenazine-1,6-dicarboxylate + Oxygen <=> (1R,10aS)-1,4,10,10a-Tetrahydrophenazine-1-carboxylate + Hydrogen peroxide + CO2 (R11570). Non-enzymatic.
Step 7: (1R,10aS)-1,4,10,10a-Tetrahydrophenazine-1-carboxylate => (10aS)-10,10a-Dihydrophenazine-1-carboxylate. (1R,10aS)-1,4,10,10a-Tetrahydrophenazine-1-carboxylate + Oxygen <=> (10aS)-10,10a-Dihydrophenazine-1-carboxylate + Hydrogen peroxide (R11491, EC 1.10.3.16). Catalysed by dihydrophenazinedicarboxylate synthase: CAG99_00505.
Step 8: (10aS)-10,10a-Dihydrophenazine-1-carboxylate <=> 5,10-Dihydrophenazine-1-carboxylate (R11576). Non-enzymatic.
Step 9: 5,10-Dihydrophenazine-1-carboxylate => Phenazine-1-carboxylate. 5,10-Dihydrophenazine-1-carboxylate + Oxygen <=> Phenazine-1-carboxylate + Hydrogen peroxide (R11577). Non-enzymatic.
Step 10: Phenazine-1-carboxylate => 5-Methylphenazine-1-carboxylate. S-Adenosyl-L-methionine + Phenazine-1-carboxylate + H+ <=> S-Adenosyl-L-homocysteine + 5-Methylphenazine-1-carboxylate (R11533, EC 2.1.1.327). Catalysed by phenazine-1-carboxylate N-methyltransferase: CAG99_00495.
Step 11: 5-Methylphenazine-1-carboxylate => Pyocyanine. Reaction R11346. No gene is listed for this step.

[Further reactions]
Chorismate => Anthranilate. Chorismate + L-Glutamine <=> Anthranilate + Pyruvate + L-Glutamate (R00986, EC 4.1.3.27). Catalysed by anthranilate synthase component I: CAG99_22915.
(1R,6R)-1,4,5,5a,6,9-Hexahydrophenazine-1,6-dicarboxylate => (1R,10aS)-1,4,10,10a-Tetrahydrophenazine-1,6-dicarboxylate. (1R,6R)-1,4,5,5a,6,9-Hexahydrophenazine-1,6-dicarboxylate + Oxygen <=> (1R,10aS)-1,4,10,10a-Tetrahydrophenazine-1,6-dicarboxylate + Hydrogen peroxide (R11489, EC 1.10.3.16). Catalysed by dihydrophenazinedicarboxylate synthase: CAG99_00505.
(1R,10aS)-1,4,10,10a-Tetrahydrophenazine-1,6-dicarboxylate => (5aS)-5,5a-Dihydrophenazine-1,6-dicarboxylate. (1R,10aS)-1,4,10,10a-Tetrahydrophenazine-1,6-dicarboxylate + Oxygen <=> (5aS)-5,5a-Dihydrophenazine-1,6-dicarboxylate + Hydrogen peroxide (R11490, EC 1.10.3.16). Catalysed by dihydrophenazinedicarboxylate synthase: CAG99_00505.
(1R)-1,4,5,10-Tetrahydrophenazine-1-carboxylate => 5,10-Dihydrophenazine-1-carboxylate. (1R)-1,4,5,10-Tetrahydrophenazine-1-carboxylate + Oxygen <=> 5,10-Dihydrophenazine-1-carboxylate + Hydrogen peroxide (R11492, EC 1.10.3.16). Catalysed by dihydrophenazinedicarboxylate synthase: CAG99_00505.

This pathway is Phenazine biosynthesis - Streptomyces marincola.
KEGG pathway smao00405
Class: Metabolism > Biosynthesis of other secondary metabolites
